L-histidine degradation into L-glutamate in Tenacibaculum soleae

Class: Amino-acid degradation. Proteins placed by automatic annotation (unreviewed entries).

Sub-pathway: N-formimidoyl-L-glutamate from L-histidine
Step 1 of 3: histidine ammonia-lyase (EC 4.3.1.3). Genes: BA195_00870 (A0A1B9Y0E4)
  L-histidine = trans-urocanate + NH4(+) [RHEA:21232]
Step 2 of 3: urocanate hydratase (EC 4.2.1.49). Genes: BA195_00865 (A0A1B9Y0F2)
  4-imidazolone-5-propanoate = trans-urocanate + H2O [RHEA:13101]
Step 3 of 3: imidazolonepropionase (EC 3.5.2.7). Genes: hutI (BA195_07210, A0A1B9XYX6)
  4-imidazolone-5-propanoate + H2O = N-formimidoyl-L-glutamate [RHEA:23660]
